Carbohydrate-active enzymes of one genome, by CAZy family (locus or protein name [GenBank protein]).
Glycoside Hydrolases (GH) in 29 proteins; GlycosylTransferases (GT) in 29 proteins; Carbohydrate Esterases (CE) in 7 proteins; Auxiliary Activitys (AA) in 2 proteins; Carbohydrate-Binding Modules (CBM) in 12 proteins

GH1 (4): BRLA_c021630 (Bglh_3) [AIG26484.1]; BRLA_c021260 (BglC) [AIG26447.1]; BRLA_c011820 (Bglh_1) [AIG25522.1]; BRLA_c021620 (Bglh_2) [AIG26483.1]
GH3 (1): BRLA_c027270 [AIG27046.1]
GH4 (2): BRLA_c031930 [AIG27505.1]; BRLA_c037910 [AIG28091.1]
GH13 (1): BRLA_c009440 [AIG25285.1]
GH18 (4): BRLA_c005030 (Ydhd_1) [AIG24861.1]; BRLA_c006150 (Ydhd_2) [AIG24973.1]; BRLA_c006660 (Ydhd_3) [AIG25024.1]; BRLA_c007550 (Yaah_1) [AIG25113.1]
GH18+CBM2 (1): BRLA_c027050 (Chia1) [AIG27024.1]
GH23 (4): BRLA_c009270 [AIG25268.1]; BRLA_c018960 [AIG26217.1]; BRLA_c021060 [AIG26427.1]; BRLA_c000100 [AIG24428.1]
GH25 (1): BRLA_c007920 (probable fragment) [AIG25135.1]
GH31 (1): BRLA_c041990 [AIG28474.1]
GH73 (4): BRLA_c030880 [AIG27400.1]; BRLA_c030300 [AIG27342.1]; BRLA_c030410 (fragment) [AIG27353.1]; BRLA_c035530 (fragment) [AIG27865.1]
GH84 (1): BRLA_c012190 [AIG25559.1]
GH170 (1): BRLA_c037880 [AIG28088.1]
GH171 (1): BRLA_c027280 (Flp_3) [AIG27047.1]
GH171+CE4 (1): BRLA_c006470 [AIG25005.1]
GT1 (3): BRLA_c021230 [AIG26444.1]; BRLA_c005530 [AIG24911.1]; BRLA_c032360 [AIG27548.1]
GT2 (9): BRLA_c014460 [AIG25776.1]; BRLA_c017180 [AIG26042.1]; BRLA_c019760 [AIG26297.1]; BRLA_c022710 [AIG26592.1]; BRLA_c028070 [AIG27121.1]; BRLA_c035720 (Suns_1) [AIG27884.1]; BRLA_c035780 (SpsA) [AIG27890.1]; BRLA_c045570 (Suns_2) [AIG28821.1]; BRLA_c035730 [AIG27885.1]
GT4 (4): BRLA_c011170 [AIG25457.1]; BRLA_c019490 (BshA) [AIG26270.1]; BRLA_c019740 [AIG26295.1]; BRLA_c019780 [AIG26299.1]
GT26 (1): BRLA_c044030 [AIG28667.1]
GT28 (2): BRLA_c001410 [AIG24551.1]; BRLA_c034890 [AIG27801.1]
GT51 (4): BRLA_c007000 (Pbpf_1) [AIG25058.1]; BRLA_c044810 (PbpG) [AIG28745.1]; BRLA_c039030 (PbpD) [AIG28186.1]; BRLA_c039540 (Pbpf_2) [AIG28237.1]
GT119 (4): BRLA_c015790 (Ftsw_1) [AIG25903.1]; BRLA_c034900 (Ftsw_2) [AIG27802.1]; BRLA_c016250 (RodA) [AIG25949.1]; BRLA_c012490 (MrdB) [AIG25589.1]
GT121 (1): BRLA_c011210 [AIG25461.1]
GTnc (1): BRLA_c011180 [AIG25458.1]
CE4 (4): BRLA_c002190 (PdaB) [AIG24629.1]; BRLA_c026090 (PdaC) [AIG26928.1]; BRLA_c032480 [AIG27560.1]; BRLA_c041850 [AIG28460.1]
CE9 (1): BRLA_c019810 [AIG26302.1]
CE14 (1): BRLA_c019480 (Bshb1) [AIG26269.1]
AA10 (1): BRLA_c009390 [AIG25280.1]
AA10+CBM5+CBM5 (1): BRLA_c009400 [AIG25281.1]
CBM5+GH18 (1): BRLA_c008580 [AIG25199.1]
CBM13 (2): BRLA_c029530 (Paga_1) [AIG27265.1]; BRLA_c029820 (Paga_2) [AIG27294.1]
CBM50 (5): BRLA_c012670 [AIG25607.1]; BRLA_c014890 [AIG25817.1]; BRLA_c029410 [AIG27253.1]; BRLA_c032260 [AIG27538.1]; BRLA_c046350 [AIG28898.1]
CBM50+CBM50 (1): BRLA_c044580 (Nlpd_2) [AIG28722.1]
CBM50+CBM50+GH18 (1): BRLA_c027190 (Yaah_2) [AIG27038.1]

Name of this entry: Brevibacillus laterosporus LMG 15441.